Organism: Clupea harengus. Proteins placed by automatic annotation (unreviewed entries).

Member: phosphatidylinositol-4,5-bisphosphate 3-kinase (EC 2.7.1.153); non-specific serine/threonine protein kinase (EC 2.7.11.1); phosphatidylinositol 3-kinase (EC 2.7.1.137); phosphatidylinositol-4-phosphate 3-kinase (EC 2.7.1.154). Genes: pik3cg (A0A6P3VSA5)
  a 1,2-diacyl-sn-glycero-3-phospho-(1D-myo-inositol-4,5-bisphosphate) + ATP = a 1,2-diacyl-sn-glycero-3-phospho-(1D-myo-inositol-3,4,5-trisphosphate) + ADP + H(+) [RHEA:21292]
  L-seryl-[protein] + ATP = O-phospho-L-seryl-[protein] + ADP + H(+) [RHEA:17989]
  a 1,2-diacyl-sn-glycero-3-phospho-(1D-myo-inositol) + ATP = a 1,2-diacyl-sn-glycero-3-phospho-(1D-myo-inositol-3-phosphate) + ADP + H(+) [RHEA:12709]
  a 1,2-diacyl-sn-glycero-3-phospho-(1D-myo-inositol 4-phosphate) + ATP = a 1,2-diacyl-sn-glycero-3-phospho-(1D-myo-inositol-3,4-bisphosphate) + ADP + H(+) [RHEA:18373]
Member: phosphatidylinositol-4,5-bisphosphate 3-kinase (EC 2.7.1.153); non-specific serine/threonine protein kinase (EC 2.7.11.1); phosphatidylinositol 3-kinase (EC 2.7.1.137). Genes: LOC105913206 (A0A6P8FW08)
  a 1,2-diacyl-sn-glycero-3-phospho-(1D-myo-inositol-4,5-bisphosphate) + ATP = a 1,2-diacyl-sn-glycero-3-phospho-(1D-myo-inositol-3,4,5-trisphosphate) + ADP + H(+) [RHEA:21292]
  L-seryl-[protein] + ATP = O-phospho-L-seryl-[protein] + ADP + H(+) [RHEA:17989]
  a 1,2-diacyl-sn-glycero-3-phospho-(1D-myo-inositol) + ATP = a 1,2-diacyl-sn-glycero-3-phospho-(1D-myo-inositol-3-phosphate) + ADP + H(+) [RHEA:12709]
  1-octadecanoyl-2-(5Z,8Z,11Z,14Z)-eicosatetraenoyl-sn-glycero-3-phospho-1D-myo-inositol 4,5-bisphosphate + ATP = 1-octadecanoyl-2-(5Z,8Z,11Z,14Z-eicosatetraenoyl)-sn-glycero-3-phospho-(1D-myo-inositol 3,4,5-triphosphate) + ADP + H(+) [RHEA:43396]
  1,2-dioctanoyl-sn-glycero-3-phospho-(1D-myo-inositol-4,5-bisphosphate) + ATP = 1,2-dioctanoyl-sn-glycero-3-phospho-(1D-myo-inositol-3,4,5-trisphosphate) + ADP + H(+) [RHEA:55632]
Member: phosphatidylinositol-4,5-bisphosphate 3-kinase (EC 2.7.1.153); non-specific serine/threonine protein kinase (EC 2.7.11.1). Genes: pik3cb (A0A6P8G389)
  a 1,2-diacyl-sn-glycero-3-phospho-(1D-myo-inositol-4,5-bisphosphate) + ATP = a 1,2-diacyl-sn-glycero-3-phospho-(1D-myo-inositol-3,4,5-trisphosphate) + ADP + H(+) [RHEA:21292]
  L-seryl-[protein] + ATP = O-phospho-L-seryl-[protein] + ADP + H(+) [RHEA:17989]
  1-octadecanoyl-2-(5Z,8Z,11Z,14Z)-eicosatetraenoyl-sn-glycero-3-phospho-1D-myo-inositol 4,5-bisphosphate + ATP = 1-octadecanoyl-2-(5Z,8Z,11Z,14Z-eicosatetraenoyl)-sn-glycero-3-phospho-(1D-myo-inositol 3,4,5-triphosphate) + ADP + H(+) [RHEA:43396]
Member: phosphatidylinositol-4,5-bisphosphate 3-kinase (EC 2.7.1.153); non-specific serine/threonine protein kinase (EC 2.7.11.1); phosphatidylinositol 3-kinase (EC 2.7.1.137). Genes: zgc:158659 (A0A6P3VIZ2)
  a 1,2-diacyl-sn-glycero-3-phospho-(1D-myo-inositol-4,5-bisphosphate) + ATP = a 1,2-diacyl-sn-glycero-3-phospho-(1D-myo-inositol-3,4,5-trisphosphate) + ADP + H(+) [RHEA:21292]
  L-seryl-[protein] + ATP = O-phospho-L-seryl-[protein] + ADP + H(+) [RHEA:17989]
  1-octadecanoyl-2-(5Z,8Z,11Z,14Z)-eicosatetraenoyl-sn-glycero-3-phospho-1D-myo-inositol 4,5-bisphosphate + ATP = 1-octadecanoyl-2-(5Z,8Z,11Z,14Z-eicosatetraenoyl)-sn-glycero-3-phospho-(1D-myo-inositol 3,4,5-triphosphate) + ADP + H(+) [RHEA:43396]
  a 1,2-diacyl-sn-glycero-3-phospho-(1D-myo-inositol) + ATP = a 1,2-diacyl-sn-glycero-3-phospho-(1D-myo-inositol-3-phosphate) + ADP + H(+) [RHEA:12709]
  1,2-dioctanoyl-sn-glycero-3-phospho-(1D-myo-inositol-4,5-bisphosphate) + ATP = 1,2-dioctanoyl-sn-glycero-3-phospho-(1D-myo-inositol-3,4,5-trisphosphate) + ADP + H(+) [RHEA:55632]
Member: phosphatidylinositol-4,5-bisphosphate 3-kinase (EC 2.7.1.153); phosphatidylinositol 3-kinase (EC 2.7.1.137). Genes: pik3cd (A0A6P8FG00)
  a 1,2-diacyl-sn-glycero-3-phospho-(1D-myo-inositol-4,5-bisphosphate) + ATP = a 1,2-diacyl-sn-glycero-3-phospho-(1D-myo-inositol-3,4,5-trisphosphate) + ADP + H(+) [RHEA:21292]
  1-octadecanoyl-2-(5Z,8Z,11Z,14Z)-eicosatetraenoyl-sn-glycero-3-phospho-1D-myo-inositol 4,5-bisphosphate + ATP = 1-octadecanoyl-2-(5Z,8Z,11Z,14Z-eicosatetraenoyl)-sn-glycero-3-phospho-(1D-myo-inositol 3,4,5-triphosphate) + ADP + H(+) [RHEA:43396]
  a 1,2-diacyl-sn-glycero-3-phospho-(1D-myo-inositol) + ATP = a 1,2-diacyl-sn-glycero-3-phospho-(1D-myo-inositol-3-phosphate) + ADP + H(+) [RHEA:12709]

Pathway: phosphatidylinositol phosphate biosynthesis (phospholipid metabolism) in Clupea harengus.
